Vesicle trafficking > post-Golgi trafficking > clathrin coated vesicle (CCV) machinery > AP-2 cargo adaptor complex > large subunit beta (AP1/2B)
Selaginella moellendorffii, MapMan bin assignment (PLAZA 5.0)

Identifier: 22.3.1.3.2
Parent bin: Vesicle trafficking > post-Golgi trafficking > clathrin coated vesicle (CCV) machinery > AP-2 cargo adaptor complex

Genes assigned to this bin (1):
- SMO298G0016
